Organism: Paenibacillus monticola. Proteins placed by automatic annotation (unreviewed entries).

Sub-pathway: UMP from uracil
Step 1 of 1: uracil phosphoribosyltransferase (EC 2.4.2.9). Genes: upp (GJB61_14745, A0A7X2H665)
  UMP + diphosphate = 5-phospho-alpha-D-ribose 1-diphosphate + uracil [RHEA:13017]

Sub-pathway: UMP from uridine
Step 1 of 1: uridine/cytidine kinase (EC 2.7.1.48). Genes: udk (GJB61_27035, A0A7X2HAN6)
  uridine + ATP = UMP + ADP + H(+) [RHEA:16825]
  cytidine + ATP = CMP + ADP + H(+) [RHEA:24674]

Pathway: UMP biosynthesis via salvage pathway (pyrimidine metabolism) in Paenibacillus monticola.
